Organism: Methylobacterium gnaphalii. Proteins placed by automatic annotation (unreviewed entries).

Sub-pathway: isocitrate from oxaloacetate
Step 1 of 2: citrate synthase (unknown stereospecificity) (EC 2.3.3.16); citrate (Si)-synthase (EC 2.3.3.1). Genes: gltA (MGN01_03400, A0A512JEX5)
  oxaloacetate + acetyl-CoA + H2O = citrate + CoA + H(+) [RHEA:16845]
Step 2 of 2: aconitate hydratase (EC 4.2.1.3); 2-methylisocitrate dehydratase (EC 4.2.1.99). Genes: MGN01_36880 (A0A512JPQ3)
  citrate = D-threo-isocitrate [RHEA:10336]
  (2S,3R)-3-hydroxybutane-1,2,3-tricarboxylate = 2-methyl-cis-aconitate + H2O [RHEA:17941]

Sub-pathway: succinate from succinyl-CoA (ligase route)
Step 1 of 1: succinate--CoA ligase (ADP-forming) (EC 6.2.1.5); succinate--CoA ligase (GDP-forming) (EC 6.2.1.4). Genes: sucD (MGN01_03650, A0A512JEZ6), sucD (MGN01_41890, A0A512JQW4)
  succinate + ATP + CoA = succinyl-CoA + ADP + phosphate [RHEA:17661]
  GTP + succinate + CoA = succinyl-CoA + GDP + phosphate [RHEA:22120]
Step 1 of 1: succinate--CoA ligase (ADP-forming) (EC 6.2.1.5); succinate--CoA ligase (GDP-forming) (EC 6.2.1.4); malate--CoA ligase (EC 6.2.1.9). Genes: sucC_1 (MGN01_03660, A0A512JF01), sucC_3 (MGN01_41880, A0A512JR40)
  succinate + ATP + CoA = succinyl-CoA + ADP + phosphate [RHEA:17661]
  GTP + succinate + CoA = succinyl-CoA + GDP + phosphate [RHEA:22120]
  (S)-malate + ATP + CoA = (S)-malyl-CoA + ADP + phosphate [RHEA:26193]

Sub-pathway: fumarate from succinate (eukaryal route)
Step 1 of 1: succinate dehydrogenase (EC 1.3.5.1). Genes: MGN01_21500 (A0A512JK11), sdhA (MGN01_21490, A0A512JK19)
  a quinone + succinate = fumarate + a quinol [RHEA:40523]

Sub-pathway: (S)-malate from fumarate
Step 1 of 1: fumarate hydratase (EC 4.2.1.2). Genes: fumC (MGN01_02190, A0A512JEK2)
  (S)-malate = fumarate + H2O [RHEA:12460]

Not placed at a step:
Other members. Genes: MGN01_21480 (A0A512JK48)

Pathway: tricarboxylic acid cycle (carbohydrate metabolism) in Methylobacterium gnaphalii.
